Selenocysteinyl-tRNA(Sec) biosynthesis in Microbacterium proteolyticum

Class: Aminoacyl-tRNA biosynthesis. Proteins placed by automatic annotation (unreviewed entries).

Sub-pathway: L-seryl-tRNA(Sec) from L-serine and tRNA(Sec)
Step 1 of 1: serine--tRNA ligase (EC 6.1.1.11). Genes: serS (FHS07_003166, A0A7W5CKP4)
  tRNA(Sec) + L-serine + ATP = L-seryl-tRNA(Sec) + AMP + diphosphate + H(+) [RHEA:42580]
  tRNA(Ser) + L-serine + ATP = L-seryl-tRNA(Ser) + AMP + diphosphate + H(+) [RHEA:12292]
